Disease: autosomal recessive dyskeratosis congenita 6
Species: Mus musculus
Database: Rat Genome Database disease ontology annotations
Description: A dyskeratosis congenita that has material basis in an autosomal recessive mutation of the PARN gene on chromosome 16p13.12.
Identifier: DOID:0070024
Synonyms: DKCB6
Parent terms: is a Autosomal Recessive Dyskeratosis Congenita
Evidence codes: ISO sequence orthology

Genes annotated directly (6):
- Jup (junction plakoglobin): ISO from ClinVar PMID:25741868
- Dtna (dystrobrevin alpha): ISO from OMIM; ISO from ClinVar PMID:11238270
- Scn5a (sodium channel, voltage-gated, type V, alpha): ISO from ClinVar PMID:25741868
- Pkp2 (plakophilin 2): ISO from ClinVar PMID:25741868
- Ldb3 (LIM domain binding 3): ISO from ClinVar PMID:25741868
- Parn (poly(A)-specific ribonuclease (deadenylation nuclease)): ISO from OMIM; ISO from ClinVar PMID:16199547
